EMBL GEMs Mycobacterium mantenii DSM 45255, a genome-scale metabolic model of Mycobacterium mantenii DSM 45255: subsystems with one or two reactions
The model file names no subsystems; reactions are grouped by the subsystem or pathway that their identifiers have in BiGG, VMH, KEGG or MetaCyc, so a group may be only a fragment of its pathway.

Benzoate degradation
- CoA + 3-Oxoadipyl-CoA -> Acetyl-CoA + Succinyl-CoA in the cytosol. 3-oxoadipyl-CoA thiolase (EC 2.3.1.174), encoded by WP_083093823.1 or WP_083094351.1 or WP_083099894.1.

Urea cycle and metabolism of amino groups
- 4-Aminobutanal + H2O + NADP+ -> 4-Aminobutanoate + 2 H+ + NADPH in the cytosol. 4-Aminobutyraldehyde:NAD+ oxidoreductase (EC 1.2.1.3), encoded by WP_083095005.1.

Aminosugars metabolism
- N-Acetyl-D-glucosamine 6-phosphate <-> N-Acetyl-D-glucosamine 1-phosphate in the cytosol. Phosphoacetylglucosamine mutase (EC 5.4.2.3), encoded by WP_083093458.1.

Propanoate metabolism
- ATP + CoA + Propionate (n-C3:0) -> AMP + Propanoyl-CoA + Diphosphate in the cytosol. Acetyl-CoA synthase (propionate) (EC 6.2.1.17), encoded by WP_083092371.1 or WP_083097145.1 or WP_083098940.1.
- ATP + Bicarbonate + Propanoyl-CoA -> ADP + H+ + (S)-Methylmalonyl-CoA + Phosphate in the cytosol. Propionyl-CoA carboxylase (EC 6.4.1.3), encoded by (WP_067833296.1 and WP_083097250.1) or (WP_083094192.1 and WP_083099790.1) or (WP_083094335.1 and WP_083096866.1) or (WP_083096866.1 and WP_083096868.1) or (WP_083096868.1 and WP_083099694.1).

Nucleotide Metabolism
- AMP + Inorganic triphosphate <-> ADP + Diphosphate in the cytosol. Adenylate kinase (Inorganic triphosphate) (EC 2.7.4.3), encoded by WP_083093370.1.
- ATP + Ammonium + UTP -> ADP + CTP + 2 H+ + Phosphate in the cytosol. CTP synthase  NH3 (EC 6.3.4.2), encoded by WP_083094024.1.

Purine synthesis
- Adenosine + GTP -> AMP + GDP + H+ in the cytosol. Adenosine kinase, encoded by WP_083099978.1.
- Adenosine + DGTP -> AMP + DGDP + H+ in the cytosol. Adenosine kinase, encoded by WP_083099978.1.

Transport of unknown mechanism
- Acetamide [extracellular space] <-> Acetamide [cytosol]. Acetamide transport, extracellular, no gene assigned.

Thiamine metabolism
- 5-amino-1-(5-phospho-D-ribosyl)imidazole + 2 H+ -> 4-Amino-5-hydroxymethyl-2-methylpyrimidine + Glycolaldehyde + Phosphate in the cytosol. 4 amino 5 hydroxymethyl 2 methylpyrimidine synthetase, encoded by WP_083094965.1.
- H2O + Thiamin -> 4-Amino-5-hydroxymethyl-2-methylpyrimidine + 4-Methyl-5-(2-hydroxyethyl)-thiazole + H+ in the cytosol. Thiaminase (EC 3.5.99.2), no gene assigned.

IMP Biosynthesis
- 5-amino-1-(5-phospho-D-ribosyl)imidazole + CO2 <-> 5-amino-1-(5-phospho-D-ribosyl)imidazole-4-carboxylate + H+ in the cytosol. Phosphoribosylaminoimidazole carboxylase (EC 4.1.1.21), encoded by (WP_083097872.1 and WP_083097916.1) or (WP_083097914.1 and WP_083097916.1).

Glycerolipid metabolism
- D-Glyceraldehyde + H+ + NADPH -> Glycerol + NADP+ in the cytosol. Alcohol dehydrogenase  glycerol  NADP (EC 1.1.1.72), encoded by WP_083093074.1 or WP_083093948.1.
- D-Glyceraldehyde + H2O + NAD+ -> (R)-Glycerate + 2 H+ + NADH in the cytosol. D-Glyceraldehyde dehydrogenase (EC 1.2.1.3), encoded by WP_083092659.1 or WP_083095005.1 or WP_083096111.1.

Ubiquinone Biosynthesis
- 2-Demethylmenaquinone 8 + S-Adenosyl-L-methionine + H+ -> S-Adenosyl-L-homocysteine + Menaquinol 8 in the cytosol. S-adenosylmethione:2-demthylmenaquinone methyltransferase (menaquinone 8), encoded by WP_083093169.1.

beta-Alanine metabolism
- Beta-Alanine + Pyruvate <-> L-Alanine + Malonate semialdehyde in the cytosol. B alanine pyruvate aminotransferase (EC 2.6.1.18), no gene assigned.

Glycine, serine and threonine metabolism
- Betaine aldehyde + H2O + NAD+ -> Glycine betaine + 2 H+ + NADH in the cytosol. Betaine-aldehyde dehydrogenase (EC 1.2.1.8), encoded by WP_083094505.1 or WP_083097104.1 or WP_083098435.1.
- Glycine + H+ + Lipoylprotein -> CO2 + S Aminomethyldihydrolipoylprotein in the cytosol. Glycine-cleavage complex (EC 1.4.4.2), encoded by WP_083096525.1.

Alternate Carbon and Nitrogen source, Amines and Polyamines Metabolism
- Betaine aldehyde + H2O + NADP+ -> Glycine betaine + 2 H+ + NADPH in the cytosol. Betaine-aldehyde dehydrogenase (EC 1.2.1.8), encoded by WP_083094505.1 or WP_083098435.1.
- H2O + Choline sulfate -> Choline + H+ + Sulfate in the cytosol. CHOLINE-SULFATASE-RXN (EC 3.1.6.6), encoded by WP_083099916.1.

Butanoate metabolism
- NAD+ + R R 2 3 Butanediol <-> H+ + NADH + R Acetoin in the cytosol. R R  butanediol dehydrogenase (EC 1.1.1.4), encoded by WP_083093352.1 or WP_083096181.1 or WP_083097125.1.
- CO2 + H2O <-> H+ + Bicarbonate in the cytosol. HCO3 equilibration reaction (EC 4.2.1.1), encoded by WP_065027970.1 or WP_083093177.1 or WP_083099648.1 (can also be spontaneous).

Cellulose Metabolism
- 2 H2O + Cellulose (n=6 repeating units) -> 3 Cellobiose in the cytosol. Celluase, no gene assigned.

Putative Transporters
- Cyanate [extracellular space] + H+ [extracellular space] -> Cyanate [cytosol] + H+ [cytosol]. Cyanate transport via proton symport, no gene assigned.
- D-Glucarate [extracellular space] + H+ [extracellular space] <-> D-Glucarate [cytosol] + H+ [cytosol]. D-glucarate transport via proton symport, reversible, encoded by WP_083097352.1.

Pyrimidine metabolism
- CTP + H+ + H2O -> Ammonium + UTP in the cytosol. DCTP deaminase (EC 3.5.4.13), encoded by WP_083099860.1.

Secondary transporters
- 2-Dehydro-3-deoxy-D-gluconate [extracellular space] + H+ [extracellular space] <-> 2-Dehydro-3-deoxy-D-gluconate [cytosol] + H+ [cytosol]. 2-dehydro-3-deoxy-D-gluconate transport via proton symport, reversible, no gene assigned.
- H+ [extracellular space] + D-Sorbitol [extracellular space] -> H+ [cytosol] + D-Sorbitol [cytosol]. D sorbitol transport in via proton symport, no gene assigned.

Folate biosynthesis
- Dihydroneopterin -> Glycolaldehyde + 2 Amino 4 hydroxy 6 hydroxymethyl 7 8 dihydropteridine in the cytosol. Dihydroneopterin aldolase, no gene assigned.

UTP/CTP de novo Synthesis
- (S)-Dihydroorotate + Menaquinone 6 <-> Orotate + Menaquinol 6 in the cytosol. DHORD3 (EC 1.3.3.1), encoded by WP_083097737.1.

Methane metabolism
- Formate + NAD+ -> CO2 + NADH in the cytosol. Formate dehydrogenase (EC 1.2.1.2), encoded by WP_083096665.1.

Photosynthesis
- H+ + NADP+ + 2 Reduced ferredoxin <-> NADPH + 2 Oxidized ferredoxin in the cytosol. Ferredoxin---NADP+ reductase (EC 1.18.1.2), no gene assigned.

Respiratory chain
- NADP+ + Reduced ferredoxin <-> H+ + NADPH + Oxidized ferredoxin in the cytosol. FRDO (EC 1.18.1.2), encoded by WP_083096953.1 and WP_083097035.1.

One carbon pool by folate
- 5,6,7,8-Tetrahydrofolate + S Aminomethyldihydrolipoylprotein -> 5,10-Methylenetetrahydrofolate + Ammonium + Dihydrolipolprotein in the cytosol. Glycine cleavage complex (EC 2.1.2.10), encoded by WP_083099967.1.

Glucan Metabolism
- 3 H2O + Beta-1,3/1,4-glucan (Barley, n=4, Glc beta1->3,4 Glc) -> 4 D-Glucose in the cytosol. Glucan hydrolysis by beta-1,4- and beta-1,3 glucosidase, encoded by WP_083097718.1.
- 5 H2O + Beta-1,3/1,4-glucan (Barley, n=6, Glc beta1->3,4 Glc) -> 6 D-Glucose in the cytosol. Glucan hydrolysis by beta-1,4- and beta-1,3 glucosidase, encoded by WP_083097718.1.

Glyoxylate Metabolism
- ATP + (R)-Glycerate -> 3-Phospho-D-glycerate + ADP + H+ in the cytosol. Glycerate kinase (EC 2.7.1.31), encoded by WP_083099984.1.
- ATP + CoA + Oxalate -> AMP + Oxalyl-CoA + Diphosphate in the cytosol. OXACOAL (EC 6.2.1.8), no gene assigned.

Calvin cycle/Pentose phosphate pathway
- (R)-S-Lactoylglutathione <-> Reduced glutathione + Methylglyoxal in the cytosol. Glyoxalase I; Ni-dependent (EC 4.4.1.5), no gene assigned.

Glutathione metabolism
- 2 Reduced glutathione + Hydrogen peroxide -> Oxidized glutathione + 2 H2O in the cytosol. Glutathione peridoxase (EC 1.11.1.9), encoded by WP_083096122.1.

Tyrosine metabolism
- 2-Hydroxyhepta-2-4-dienedioate <-> 2-Oxohept-3-ene-1,7-dioate in the cytosol. 2-hydroxyhepta-2,4-diene-1,7-dioate isomerase, encoded by WP_067835479.1.
- H2O + 2-Oxohept-3-ene-1,7-dioate -> 2,4-Dihydroxyhept-2-enedioate in the cytosol. 2-oxo-hept-3-ene-1,7-dioate hydratase (EC 4.2.1.-), encoded by WP_083094459.1.

Glycine, serine, alanine, and threonine metabolism
- L-Homoserine + NAD+ <-> L-Aspartate 4-semialdehyde + H+ + NADH in the cytosol. HSDx (EC 1.1.1.3), encoded by WP_083094326.1.
- L-Allo-threonine -> Acetaldehyde + Glycine in the cytosol. L-allo-Threonine Aldolase (EC 4.1.2.5), no gene assigned.

Channel-type facilitator
- Potassium [cytosol] + H+ [extracellular space] -> H+ [cytosol] + Potassium [extracellular space]. Potassium transport out via proton antiport, encoded by WP_083097836.1.
- Nitrite [cytosol] -> Nitrite [extracellular space]. Nitrite transport, extracellular, encoded by WP_083096694.1 or WP_083096704.1.

Laminarine Metabolism
- H2O + Laminaribiose -> 2 D-Glucose in the cytosol. Laminaribiase, encoded by WP_083097718.1.

Fructose and mannose metabolism
- GTP + H+ + D-Mannose 1-phosphate -> GDP-D-mannose + Diphosphate in the cytosol. Mannose 1 phosphate guanylyltransferase (EC 2.7.7.13), encoded by WP_083097883.1.
- NAD+ + D-Sorbitol -> D-Fructose + H+ + NADH in the cytosol. D sorbitol dehydrogenase  D fructose producing (EC 1.1.1.15), encoded by WP_083096181.1.

Inositol phosphate metabolism
- D-Glucose 6-phosphate -> 1D-myo-Inositol 1-phosphate in the cytosol. Myo Inositol 1 phosphate synthase (EC 5.5.1.4), encoded by WP_083095150.1 or WP_083097397.1.

1 2 Propanediol Catabolism
- CoA + NAD+ + Propanal <-> H+ + NADH + Propanoyl-CoA in the cytosol. Methylmalonate-semialdehyde dehydrogenase (propanol) (EC 1.2.1.87), encoded by WP_083093400.1.

Inositol Metabolism
- CoA + Malonate semialdehyde + NAD+ -> Acetyl-CoA + CO2 + NADH in the cytosol. Methylmalonate-semialdehyde dehydrogenase (malonic semialdehyde) (EC 1.2.1.27), encoded by WP_083093400.1.

Sugar Metabolism
- Maltoheptaose -> Maltooligosyltrehalose in the cytosol. MOTS, encoded by WP_083094127.1.
- H2O + Maltooligosyltrehalose -> Maltopentaose + Trehalose in the cytosol. MOTH, encoded by WP_083094128.1.

Energy Metabolism
- 3 H+ [cytosol] + NADH [cytosol] + Ubiquinone [cytosol] -> NAD+ [cytosol] + 2 H+ [extracellular space] + Ubiquinol [cytosol]. NADH dehydrogenase, encoded by WP_083093709.1 or WP_083095938.1.
- FADH2 + Ubiquinone -> FAD + Ubiquinol in the cytosol. Succinate dehydrogenase cytochrome b, encoded by WP_083098840.1.

NAD Metabolism
- ATP + Deamino-NAD+ + L-Glutamine + H2O -> AMP + L-Glutamate + H+ + NAD+ + Diphosphate in the cytosol. Nicotinate-mononucleotide adenylyltransferase (EC 6.3.5.1), encoded by WP_083092682.1 or WP_083096978.1.
- H2O + NMN -> Phosphate + N Ribosylnicotinamide C11H15N2O5 in the cytosol. Nicotinamide ribonucleotide phosphohydrolase (EC 3.1.3.5), no gene assigned.

Nicotinate and nicotinamide metabolism
- H+ + Nicotinate + 5-Phospho-alpha-D-ribose 1-diphosphate -> Nicotinate D-ribonucleotide + Diphosphate in the cytosol. NAPRTase (EC 2.4.2.11), encoded by WP_083094291.1.

Purine metabolism
- ATP + IDP -> ADP + ITP in the cytosol. Nucleoside diphosphate kinase  ATPIDP (EC 2.7.4.6), encoded by WP_083096962.1.

Other
- H+ + Ammonia <-> Ammonium in the cytosol. Ammomnium proton dissociation, spontaneous (no gene).

Biomass and maintenance functions
- ATP + H2O -> ADP + H+ + Phosphate in the cytosol. Nucleoside-triphosphatase (ATP) (EC 3.6.4.9), encoded by WP_083094979.1 or WP_083097803.1 or WP_083098433.1.
- ATP + H2O -> ADP + H+ + Phosphate in the cytosol. ATP maintenance requirement (EC 3.6.1.15, 3.6.1.3, 3.6.1.5), spontaneous (no gene).

Nitrite metabolism
- Nitrate + Reduced thioredoxin -> H2O + Nitrite + Oxidized thioredoxin in the cytosol. NTRARz, encoded by WP_083096609.1.

Photorespiration/Glyoxylate Degredation
- H+ + Oxalate -> CO2 + Formate in the cytosol. Oxalate decarboxylase (EC 4.1.1.2), encoded by WP_083095971.1.

Gluconeogenesis
- H+ + Pyruvate + Lipoamide -> CO2 + S-Acetyldihydrolipoamide in the cytosol. Pyruvate dehydrogenase (lipoamide) (EC 1.2.4.1), encoded by WP_083093980.1 or WP_083095008.1 or (WP_083094187.1 and WP_083094188.1).
- CoA + S-Acetyldihydrolipoamide <-> Acetyl-CoA + Dihydrolipoamide in the cytosol. Pyruvate dehydrogenase (dihydrolipoamide) reversible (EC 2.3.1.12), encoded by WP_083094186.1.

Phenylalanine metabolism
- H+ + L-Phenylalanine -> CO2 + Phenethylamine in the cytosol. L-Phenylalanine carboxy-lyase (EC 4.1.1.53), encoded by WP_083094830.1.
- H2O + O2 + Phenethylamine -> Hydrogen peroxide + Ammonium + Phenylacetaldehyde in the cytosol. Phenethylamine oxidase (EC 1.4.3.6), no gene assigned.

Respiration
- ATP + Diphosphate -> ADP + Inorganic triphosphate in the cytosol. Polyphosphate kinase, encoded by WP_083097363.1 or WP_083097833.1.
- ATP + Phosphate -> ADP + Diphosphate in the cytosol. Polyphosphate kinase, encoded by WP_083097833.1.

CoA Biosynthesis
- D-4'-Phosphopantothenate + ATP + L-Cysteine -> N-((R)-4-Phosphopantothenoyl)-L-cysteine + AMP + H+ + Diphosphate in the cytosol. 4'-Phosphopantothenate:L-cysteine ligase (EC 6.3.2.5), encoded by WP_083094810.1.

Vitamin B6 metabolism
- O2 + Pyridoxine -> Hydrogen peroxide + Pyridoxal in the cytosol. Pyridoxine oxidase (EC 1.4.3.5), encoded by WP_083098087.1.

Pyridoxine Metabolism
- 2 Hydrogen peroxide + Pyridoxamine -> 2 H2O + Ammonium + 0.5 O2 + Pyridoxal in the cytosol. Pyridoxal oxidase (EC 1.4.3.5), encoded by WP_083098087.1.

Nucleotides
- ATP + H+ + Sulfate -> Adenosine 5'-phosphosulfate + Diphosphate in the cytosol. Sulfate adenylyltransferase (EC 2.7.7.4), encoded by WP_083095344.1 or (WP_083099644.1 and WP_083099646.1).

Cofactor Metabolism
- Isochorismate + Succinic semialdehyde -> 2-Succinyl-6-hydroxy-2,4-cyclohexadiene-1-carboxylate + Pyruvate in the cytosol. SHCHCS, encoded by WP_083093158.1.
- Fe2+ + Sirohydrochlorin 2 -> 2 H+ + Siroheme in the cytosol. SHCHF2, encoded by WP_083098343.1.

Cofactor and Prosthetic Group Metabolism
- Hydrogen peroxide + Reduced thioredoxin -> 2 H2O + Oxidized thioredoxin in the cytosol. Hydrogen peroxide reductase (thioredoxin) (EC 1.11.1.16), encoded by WP_083096122.1 or (WP_083094204.1 and WP_083094255.1) or (WP_083094204.1 and WP_083095088.1) or (WP_083094204.1 and WP_083098870.1).

Tryptophan metabolism
- 2-Oxoglutarate + L-Tryptophan <-> L-Glutamate + Indolepyruvate in the cytosol. Tryptophan transaminase (EC 2.6.1.27), encoded by WP_083094130.1 or WP_083099664.1.

UREA CYCLE
- 2 H+ + H2O + Urea -> CO2 + 2 Ammonium in the cytosol. Urease (EC 3.5.1.5), encoded by WP_083096546.1 and WP_083096548.1 and WP_083096550.1.

Nucleotides and nucleic acids
- 2 H2O + O2 + Urate -> Allantoin + CO2 + Hydrogen peroxide in the cytosol. Uricase (EC 1.7.3.3), no gene assigned.

Xylan Metabolism
- 2 H2O + Xylotriose <-> 3 D-Xylose in the cytosol. Exo-xylosidase, encoded by WP_083097718.1.
- H2O + Xylobiose <-> 2 D-Xylose in the cytosol. Exo-xylosidase, encoded by WP_083097718.1.